CTP biosynthesis via salvage pathway in Chryseobacterium limigenitum

Class: Pyrimidine metabolism. Proteins placed by automatic annotation (unreviewed entries).

Sub-pathway: CTP from cytidine
Step 1 of 3: uridine/cytidine kinase (EC 2.7.1.48). Genes: SAMN05216324_101106 (A0A1K2IBT4)
  uridine + ATP = UMP + ADP + H(+) [RHEA:16825]
  cytidine + ATP = CMP + ADP + H(+) [RHEA:24674]
